Sec pathway in Inhella inkyongensis IMCC1713

Genome GCF_005952805.1 (Betaproteobacteria); 8 of 9 orthologous groups present.

- SecA, Preprotein translocase subunit SecA (COG0653): FF090_RS05630 (WP_138855798.1, 913 aa)
- SecB, Preprotein translocase subunit SecB (COG1952): FF090_RS14605 (WP_138857416.1, 153 aa)
- SecE, Preprotein translocase subunit SecE (COG0690): FF090_RS03175 (WP_138855353.1, 127 aa)
- SecG, Protein translocase subunit SecG (COG1314): FF090_RS10795 (WP_138856733.1, 127 aa)
- SecY, Preprotein translocase subunit SecY (COG0201): FF090_RS03350 (WP_138855384.1, 436 aa)
- Srp, Signal recognition particle GTPase Srp/Ffh (COG0541): FF090_RS14915 (WP_138857473.1, 461 aa)
- FtsY, Signal recognition particle GTPase FtsY (COG0552): FF090_RS14925 (WP_138857475.1, 427 aa)
- YidC, Membrane protein insertase Oxa1/YidC/SpoIIIJ (COG0706): FF090_RS19005 (WP_138858234.1, 553 aa)
Not found in this genome: Oxa1 (COG1422)
